Galactose metabolism in Nocardiopsis xinjiangensis YIM 90004
Subsystem of EMBL GEMs Nocardiopsis xinjiangensis YIM 90004, a genome-scale metabolic model of Nocardiopsis xinjiangensis YIM 90004. It holds 4 reactions and 2 genes.
The model file names no subsystems; reactions are grouped by the subsystem or pathway that their identifiers have in BiGG, VMH, KEGG or MetaCyc, so a group may be only a fragment of its pathway.

1. Galactose 1 phosphate uridylyltransferase, EC 2.7.7.64
   Alpha-D-Galactose 1-phosphate + H+ + UTP <-> Diphosphate + UDPgalactose  (cytosol)
   Genes: WP_017607876.1

2. Raffinose galactohydrolase, EC 3.2.1.22
   H2O + Raffinose -> D-Galactose + Sucrose  (cytosol)
   Genes: WP_017607871.1

3. Beta-glucuronidase (tryptophanyl)
   H2O + Tryptophanyl-beta-D-glucuronide -> D-Glucuronate + H+ + L-Tryptophan  (cytosol)

4. Glucuronosyltransferase (tryptophanyl)
   L-Tryptophan + UDP-D-glucuronate <-> UDP + Tryptophanyl-beta-D-glucuronide  (cytosol)

Genes: WP_017607876.1, WP_017607871.1